# beta-Alanine metabolism - Mycolicibacterium tokaiense
KEGG pathway mty00410
Organism: Mycolicibacterium tokaiense (Prokaryotes > Bacteria > Actinomycetota > Mycolicibacterium)
Projected from a reference pathway through KEGG orthologs, so not all of it need apply to this organism.
Class: Metabolism > Metabolism of other amino acids

## Reactions
  Propanoyl-CoA <=> Propenoyl-CoA. Propanoyl-CoA + Oxygen <=> Propenoyl-CoA + Hydrogen peroxide (R12356, EC 1.3.3.6). Catalysed by acyl-CoA oxidase: MTOK_58710.
  Propenoyl-CoA <=> 3-Hydroxypropionyl-CoA. 3-Hydroxypropionyl-CoA <=> Propenoyl-CoA + H2O (R03045, EC 4.2.1.17). Catalysed by enoyl-CoA hydratase: echA8 (MTOK_05510), echA17 (MTOK_38900), MTOK_44580, echA14 (MTOK_60920); 3-hydroxyacyl-CoA dehydrogenase / enoyl-CoA hydratase / 3-hydroxybutyryl-CoA epimerase: MTOK_25670.
  3-Oxopropanoate => Acetyl-CoA. 3-Oxopropanoate + CoA + NAD+ <=> Acetyl-CoA + CO2 + NADH + H+ (R00705, EC 1.2.1.18, 1.2.1.27). Catalysed by malonate-semialdehyde dehydrogenase (acetylating) / methylmalonate-semialdehyde dehydrogenase: mmsA_1 (MTOK_00490), mmsA_2 (MTOK_32600).
  3-Oxopropanoate => Acetyl-CoA. 3-Oxopropanoate + CoA + NADP+ <=> Acetyl-CoA + CO2 + NADPH + H+ (R00706, EC 1.2.1.18). Catalysed by malonate-semialdehyde dehydrogenase (acetylating) / methylmalonate-semialdehyde dehydrogenase: mmsA_1, mmsA_2.
  beta-Alanine <=> 3-Oxopropanoate. beta-Alanine + 2-Oxoglutarate <=> 3-Oxopropanoate + L-Glutamate (R00908, EC 2.6.1.19, 2.6.1.55). Catalysed by 4-aminobutyrate aminotransferase / (S)-3-amino-2-methylpropionate transaminase / 5-aminovalerate transaminase: gabT (MTOK_42870); taurine---2-oxoglutarate transaminase: MTOK_00500.
  beta-Alanine => Pantothenate. ATP + (R)-Pantoate + beta-Alanine <=> AMP + Diphosphate + Pantothenate (R02473, EC 6.3.2.1). Catalysed by pantoate--beta-alanine ligase: panC (MTOK_21490).
  L-Aspartate => beta-Alanine. L-Aspartate <=> beta-Alanine + CO2 (R00489, EC 4.1.1.15). Catalysed by glutamate decarboxylase: MTOK_33290.
  Malonyl-CoA => Acetyl-CoA. Malonyl-CoA <=> Acetyl-CoA + CO2 (R00233, EC 4.1.1.9). Catalysed by malonyl-CoA decarboxylase: MTOK_15890.
  3-Ureidopropionate <=> beta-Alanine. 3-Ureidopropionate + H2O <=> beta-Alanine + CO2 + Ammonia (R00905, EC 3.5.1.6). Catalysed by beta-ureidopropionase / N-carbamoyl-L-amino-acid hydrolase: MTOK_18130, MTOK_54120.
  Spermine => Spermidine + 3-Aminopropanal. Spermine + Oxygen + H2O <=> Spermidine + 3-Aminopropanal + Hydrogen peroxide (R09076, EC 1.5.3.17). Catalysed by polyamine oxidase: MTOK_01650.
  3-Aminopropanal => beta-Alanine. 3-Aminopropanal + NAD+ + H2O <=> beta-Alanine + NADH + H+ (R00904, EC 1.2.1.3). Catalysed by aldehyde dehydrogenase (NAD+): MTOK_10460, MTOK_11470, MTOK_23600, MTOK_48680.
  4-Aminobutyraldehyde => 4-Aminobutanoate. 4-Aminobutyraldehyde + NAD+ + H2O <=> 4-Aminobutanoate + NADH + H+ (R02549, EC 1.2.1.19, 1.2.1.3). Catalysed by aldehyde dehydrogenase (NAD+): MTOK_10460, MTOK_11470, MTOK_23600, MTOK_48680; aminobutyraldehyde dehydrogenase: MTOK_07690, MTOK_15580.
  1,3-Diaminopropane => 3-Aminopropanal. 1,3-Diaminopropane + Oxygen + H2O <=> 3-Aminopropanal + Ammonia + Hydrogen peroxide (R03139, EC 1.4.3.21). Catalysed by primary-amine oxidase: MTOK_40310, MTOK_53120.
  Spermidine => 3-Aminopropanal. Spermidine + Oxygen + H2O <=> Putrescine + 3-Aminopropanal + Hydrogen peroxide (R09077, EC 1.5.3.17). Catalysed by polyamine oxidase: MTOK_01650.
